Organism: Magnolia biondii
Source: MapMan bin assignment (PLAZA 5.0)

Isopentenyl phosphate kinase (1):
MBI19_g40191_MAGBIO

Mono-/sesquiterpene-/diterpene synthase (60):
MBI17_g39524_MAGBIO, MBI01_g07184_MAGBIO, MBI01_g15708_MAGBIO, MBI18_g33164_MAGBIO, MBI02_g26229_MAGBIO, MBI18_g33595_MAGBIO, MBI11_g21814_MAGBIO, MBI18_g01522_MAGBIO, MBI18_g38012_MAGBIO, MBI18_g25925_MAGBIO, MBI02_g35312_MAGBIO, MBI18_g28086_MAGBIO, MBI14_g15646_MAGBIO, MBI02_g22344_MAGBIO, MBI15_g31886_MAGBIO, MBI07_g23925_MAGBIO, MBI18_g24584_MAGBIO, MBI12_g42064_MAGBIO, MBI02_g27639_MAGBIO, MBI18_g15611_MAGBIO, MBI18_g17796_MAGBIO, MBI18_g03938_MAGBIO, MBI18_g33405_MAGBIO, MBI18_g20997_MAGBIO, MBI17_g42146_MAGBIO,
MBI17_g17656_MAGBIO, MBI18_g06980_MAGBIO, MBI02_g37936_MAGBIO, MBI18_g03362_MAGBIO, MBI18_g33392_MAGBIO, MBI17_g41410_MAGBIO, MBI18_g20992_MAGBIO, MBI18_g43494_MAGBIO, MBI18_g13211_MAGBIO, MBI02_g45293_MAGBIO, MBI16_g08574_MAGBIO, MBI17_g42147_MAGBIO, MBI18_g46075_MAGBIO, MBI19_g11755_MAGBIO, MBI02_g26485_MAGBIO, MBI18_g23704_MAGBIO, MBI15_g13722_MAGBIO, MBI01_g18811_MAGBIO, MBI18_g33398_MAGBIO, MBI18_g36128_MAGBIO, MBI18_g10858_MAGBIO, MBI02_g34311_MAGBIO, MBI02_g26236_MAGBIO, MBI17_g41514_MAGBIO, MBI01_g07182_MAGBIO,
MBI18_g40644_MAGBIO, MBI18_g23709_MAGBIO, MBI02_g19476_MAGBIO, MBI18_g13939_MAGBIO, MBI17_g38446_MAGBIO, MBI18_g20993_MAGBIO, MBI07_g23923_MAGBIO, MBI02_g44785_MAGBIO, MBI02_g26222_MAGBIO, MBI07_g41039_MAGBIO

Triterpenoid synthase (5):
MBI05_g05722_MAGBIO, MBI13_g31570_MAGBIO, MBI13_g33564_MAGBIO, MBI13_g33566_MAGBIO, MBI15_g22634_MAGBIO

MapMan bin: Secondary metabolism > terpenoids > terpene biosynthesis
Identifier: 9.1.4
Parent bin: Secondary metabolism > terpenoids
Child terms with annotated genes: Secondary metabolism > terpenoids > terpene biosynthesis > isopentenyl phosphate kinase (1); Secondary metabolism > terpenoids > terpene biosynthesis > mono-/sesquiterpene-/diterpene synthase (60); Secondary metabolism > terpenoids > terpene biosynthesis > triterpenoid synthase (5)
